3,4-dihydroxybenzoate biosynthesis in Paraburkholderia silviterrae

Class: Aromatic compound metabolism. Proteins placed by automatic annotation (unreviewed entries).

Sub-pathway: 3,4-dihydroxybenzoate from 3-dehydroquinate
Step 2 of 2: 3-dehydroshikimate dehydratase (EC 4.2.1.118). Genes: EYW47_32135 (A0A4R5M189)
  3-dehydroshikimate = 3,4-dihydroxybenzoate + H2O [RHEA:24848]
